Organism: Thermostaphylospora chromogena. Proteins placed by automatic annotation (unreviewed entries).

Sub-pathway: pyridoxine 5'-phosphate from D-erythrose 4-phosphate
Step 3 of 5: phosphoserine transaminase (EC 2.6.1.52). Genes: serC (SAMN04489764_2248, A0A1H1DZU0)
  O-phospho-L-serine + 2-oxoglutarate = 3-phosphooxypyruvate + L-glutamate [RHEA:14329]
  4-(phosphooxy)-L-threonine + 2-oxoglutarate = (R)-3-hydroxy-2-oxo-4-phosphooxybutanoate + L-glutamate [RHEA:16573]

Pathway: pyridoxine 5'-phosphate biosynthesis (cofactor biosynthesis) in Thermostaphylospora chromogena.
